EMBL GEMs Nitrosospira multiformis ATCC 25196: Cysteine Metabolism
Organism: Nitrosospira multiformis ATCC 25196
10 reactions and 15 genes.
The model file names no subsystems; reactions are grouped by the subsystem or pathway that their identifiers have in BiGG, VMH, KEGG or MetaCyc, so a group may be only a fragment of its pathway.

1. Alanyl aminopeptidase (cys-gly) (AMPTASECG), EC 3.4.13.18
   Cys-Gly + H2O → L-Cysteine + Glycine  (cytosol)
   Genes: WP_011380103.1 or WP_011381276.1

2. Sulfate adenyltransferase (SADT2), EC 2.7.7.4
   ATP + GTP + H2O + Sulfate → Adenosine 5'-phosphosulfate + GDP + Phosphate + Diphosphate  (cytosol)
   Genes: WP_011380109.1 or (WP_011380493.1 and WP_080557711.1)

3. Adenylyl-sulfate kinase (ADSK), EC 2.7.1.25
   Adenosine 5'-phosphosulfate + ATP → ADP + H+ + 3'-Phosphoadenylyl sulfate  (cytosol)
   Genes: WP_011379606.1 or WP_011379661.1 or (WP_011380493.1 and WP_080557711.1)

4. Phosphoadenylyl-sulfate reductase (thioredoxin) (PAPSR), EC 1.8.4.8
   3'-Phosphoadenylyl sulfate + Reduced thioredoxin → 2 H+ + Adenosine 3',5'-bisphosphate + Sulfite + Oxidized thioredoxin  (cytosol)
   Genes: WP_011381389.1

5. 3',5'-bisphosphate nucleotidase (BPNT), EC 3.1.3.7
   H2O + Adenosine 3',5'-bisphosphate → AMP + Phosphate  (cytosol)
   Genes: WP_011381449.1

6. Phosphoadenylyl-sulfate reductase (glutaredoxin) (PAPSR2), EC 1.8.4.8
   Glutaredoxin (reduced) + 3'-Phosphoadenylyl sulfate → Glutaredoxin (oxidized) + 2 H+ + Adenosine 3',5'-bisphosphate + Sulfite  (cytosol)
   Genes: WP_011380467.1 or WP_011381923.1

7. Serine O-acetyltransferase (SERAT), EC 2.3.1.30
   Acetyl-CoA + L-Serine ⇌ O-Acetyl-L-serine + CoA  (cytosol)
   Genes: WP_041352567.1

8. Cysteine synthase (CYSS), EC 2.5.1.65
   O-Acetyl-L-serine + Hydrogen sulfide → Acetate + L-Cysteine + H+  (cytosol)
   Genes: WP_011381377.1 or WP_011381519.1

9. O-acetyl-L-serine sulfhydrylase (SLCYSS), EC 2.5.1.47
   O-Acetyl-L-serine + Thiosulfate → Acetate + S-Sulfo-L-cysteine  (cytosol)
   Genes: WP_011380687.1

10. S-sulfo-L-cysteine sulfite lyase (SCYSSL)
   2 Reduced glutathione + S-Sulfo-L-cysteine → L-Cysteine + Oxidized glutathione + H+ + Sulfite  (cytosol)

Genes: WP_011379606.1, WP_011379661.1, WP_011380493.1, WP_080557711.1, WP_011380103.1, WP_011381276.1, WP_011381449.1, WP_011381377.1, WP_011381519.1, WP_011381389.1, WP_011380467.1, WP_011381923.1, WP_011380109.1, WP_041352567.1, WP_011380687.1